GMP biosynthesis in Flagellimonas olearia

Class: Purine metabolism. Proteins placed by automatic annotation (unreviewed entries).

Sub-pathway: GMP from XMP (L-Gln route)
Step 1 of 1: GMP synthase (glutamine-hydrolyzing) (EC 6.3.5.2). Genes: guaA (DN53_11745, A0A444VL52)
  XMP + L-glutamine + ATP + H2O = GMP + L-glutamate + AMP + diphosphate + 2 H(+) [RHEA:11680]
